Galactose metabolism in Cycloclasticus zancles 78-ME

Class: Carbohydrate metabolism. Proteins placed by automatic annotation (unreviewed entries).

Member: UDP-glucose 4-epimerase (EC 5.1.3.2). Genes: galE (CYCME_0961, S5T6Z7)
  UDP-alpha-D-glucose = UDP-alpha-D-galactose [RHEA:22168]
